Peptidoglycan biosynthesis in Agrococcus pavilionensis RW1

Class: Cell wall biogenesis. Proteins placed by automatic annotation (unreviewed entries).

Member: D-alanine--D-alanine ligase (EC 6.3.2.4). Genes: ddl (L332_09835, U1MVU5)
  2 D-alanine + ATP = D-alanyl-D-alanine + ADP + phosphate + H(+) [RHEA:11224]
Member: UDP-N-acetylmuramate dehydrogenase (EC 1.3.1.98). Genes: murB (L332_11470, U1LRD8)
  UDP-N-acetyl-alpha-D-muramate + NADP(+) = UDP-N-acetyl-3-O-(1-carboxyvinyl)-alpha-D-glucosamine + NADPH + H(+) [RHEA:12248]
Member: glutamate racemase (EC 5.1.1.3). Genes: murI (L332_09435, U1LBZ7)
  L-glutamate = D-glutamate [RHEA:12813]
Member: UDP-N-acetylmuramoyl-L-alanine--D-glutamate ligase (EC 6.3.2.9). Genes: murD (L332_01645, U1L8B1)
  UDP-N-acetyl-alpha-D-muramoyl-L-alanine + D-glutamate + ATP = UDP-N-acetyl-alpha-D-muramoyl-L-alanyl-D-glutamate + ADP + phosphate + H(+) [RHEA:16429]
Member: UDP-N-acetylglucosamine 1-carboxyvinyltransferase (EC 2.5.1.7). Genes: murA (L332_09820, U1LRP5)
  phosphoenolpyruvate + UDP-N-acetyl-alpha-D-glucosamine = UDP-N-acetyl-3-O-(1-carboxyvinyl)-alpha-D-glucosamine + phosphate [RHEA:18681]
Member: UDP-N-acetylmuramate--L-alanine ligase (EC 6.3.2.8). Genes: murC (L332_01660, U1MMR3)
  UDP-N-acetyl-alpha-D-muramate + L-alanine + ATP = UDP-N-acetyl-alpha-D-muramoyl-L-alanine + ADP + phosphate + H(+) [RHEA:23372]
Member: UDP-N-acetylmuramoyl-tripeptide--D-alanyl-D-alanine ligase (EC 6.3.2.10). Genes: murF (L332_01635, U1MMQ8)
  D-alanyl-D-alanine + UDP-N-acetyl-alpha-D-muramoyl-L-alanyl-gamma-D-glutamyl-meso-2,6-diaminopimelate + ATP = UDP-N-acetyl-alpha-D-muramoyl-L-alanyl-gamma-D-glutamyl-meso-2,6-diaminopimeloyl-D-alanyl-D-alanine + ADP + phosphate + H(+) [RHEA:28374]
Member: phospho-N-acetylmuramoyl-pentapeptide-transferase (EC 2.7.8.13). Genes: mraY (L332_01640, U1LMI3)
  UDP-N-acetyl-alpha-D-muramoyl-L-alanyl-gamma-D-glutamyl-meso-2,6-diaminopimeloyl-D-alanyl-D-alanine + di-trans,octa-cis-undecaprenyl phosphate = di-trans,octa-cis-undecaprenyl diphospho-N-acetyl-alpha-D-muramoyl-L-alanyl-D-glutamyl-meso-2,6-diaminopimeloyl-D-alanyl-D-alanine + UMP [RHEA:28386]
Member: undecaprenyldiphospho-muramoylpentapeptide beta-N-acetylglucosaminyltransferase (EC 2.4.1.227). Genes: murG (L332_01655, U1MR76)
  di-trans,octa-cis-undecaprenyl diphospho-N-acetyl-alpha-D-muramoyl-L-alanyl-D-glutamyl-meso-2,6-diaminopimeloyl-D-alanyl-D-alanine + UDP-N-acetyl-alpha-D-glucosamine = di-trans,octa-cis-undecaprenyl diphospho-[N-acetyl-alpha-D-glucosaminyl-(1->4)]-N-acetyl-alpha-D-muramoyl-L-alanyl-D-glutamyl-meso-2,6-diaminopimeloyl-D-alanyl-D-alanine + UDP + H(+) [RHEA:31227]
Other members. Genes: murE (L332_01630, U1MR71)
